74940 (GEMsforTrophicLevels): Glycolysis / Gluconeogenesis
Organism: Oncorhynchus tshawytscha
41 reactions and 154 genes.

1. HMR_3905, EC 1.1.1.1, 1.1.1.71
   ethanol + NAD+ -> acetaldehyde + H+ + NADH  (cytosol)
   Genes: ENSOTSG00005002302 or ENSOTSG00005004805 or adhfe1 or LOC112223127 or LOC112261663 or ENSOTSG00005020900 or ENSOTSG00005021220 or ENSOTSG00005027331
   Evidence: PMID 10868354, 12491384, 12818203, 14674758, 15289102, 15299346, 15327949, 15682493, 15713978

2. HMR_4283, EC 1.2.1.5
   acetaldehyde + H2O + NADP+ -> acetate + 2 H+ + NADPH  (cytosol)
   Genes: ENSOTSG00005013455 or LOC112226240 or ENSOTSG00005016623 or ENSOTSG00005018406 or aldh3a2b or ENSOTSG00005018883 or ENSOTSG00005020216 or ENSOTSG00005020254 or ENSOTSG00005020757 or ENSOTSG00005020926 or LOC112247463 or aldh9a1b or ENSOTSG00005039202 or aldh3b4 or LOC112232681
   Evidence: PMID 16411662, 2060039, 7779080, 8155713, 8605195, 9228057

3. HMR_4097, EC 6.2.1.1
   acetate + ATP + CoA -> acetyl-CoA + AMP + PPi  (cytosol)
   Genes: LOC112215859 or ENSOTSG00005042257 or LOC112222092
   Evidence: PMID 10843999, 11150295, 2884217, 4737256, 5995

4. HMR_4133, EC 6.2.1.1
   acetate + ATP + H+ -> acetyl adenylate + PPi  (cytosol)
   Genes: LOC112215859 or ENSOTSG00005042257 or LOC112222092
   Evidence: PMID 10843999, 14086739, 238571, 2901103

5. HMR_4108, EC 6.2.1.1
   acetyl adenylate + CoA -> acetyl-CoA + AMP + H+  (cytosol)
   Genes: LOC112215859 or ENSOTSG00005042257 or LOC112222092
   Evidence: PMID 10843999, 14086739, 238571, 2901103

6. HMR_3907, EC 1.1.1.2
   ethanol + NADP+ -> acetaldehyde + H+ + NADPH  (cytosol)
   Genes: ENSOTSG00005008790 or ENSOTSG00005021154

7. HMR_4137, EC 1.2.4.1, 2.3.1.12, 1.8.1.4, 1.2.1.51
   CoA + NAD+ + pyruvate -> acetyl-CoA + CO2 + NADH  (mitochondria)
   Genes: (ENSOTSG00005019656 or ENSOTSG00005043381 or ENSOTSG00005044441) and (LOC112229064 or ENSOTSG00005025949) and (LOC112255377 or LOC112234369) and ENSOTSG00005020263
   Evidence: PMID 11079566, 2643922, 8548923, 2249846

8. HMR_4281, EC 1.1.1.27
   H+ + NADH + pyruvate <-> L-lactate + NAD+  (peroxisome)
   Genes: LOC112214409 or LOC112232342 or uevld or ldha or LOC112216795 or slc25a3b or ENSOTSG00005045730
   Evidence: PMID 12042361, 17045662, 7449128, 9927705

9. HMR_8357, EC 1.2.1.3
   acetaldehyde + H2O + NAD+ -> acetate + 2 H+ + NADH  (mitochondria)
   Genes: ENSOTSG00005018406 or aldh3a2b or ENSOTSG00005018883 or aldh9a1a.1 or ENSOTSG00005020216 or ENSOTSG00005020254 or ENSOTSG00005020757 or ENSOTSG00005020926 or LOC112227395 or LOC112240293 or LOC112247463 or ENSOTSG00005032898 or aldh9a1b or ENSOTSG00005039202 or LOC112245903 or aldh7a1 or LOC112239159

10. HMR_4099, EC 6.2.1.1
   acetate + ATP + CoA -> acetyl-CoA + AMP + PPi  (mitochondria)
   Genes: acss3 or acss1
   Evidence: PMID 10843999, 11150295, 2884217, 4737256, 5995

11. HMR_4360, EC 1.2.1.49
   H2O + methylglyoxal + NADP+ -> 2 H+ + NADPH + pyruvate  (cytosol)
   Genes: ENSOTSG00005002302 or ENSOTSG00005004805 or LOC112223127 or ENSOTSG00005027331
   Evidence: PMID 20958, 4383524, 4391087, 6014, 7107625, 7107626, 7144586, 7763257, 7993370

12. HMR_4388, EC 1.1.1.27
   H+ + NADH + pyruvate <-> L-lactate + NAD+  (cytosol)
   Genes: LOC112214409 or LOC112232342 or uevld or ldha or LOC112216795 or slc25a3b or ENSOTSG00005045730
   Evidence: PMID 12042361, 17045662, 7449128, 9927705

13. HMR_4363, EC 4.2.1.11
   2-phospho-D-glycerate <-> H2O + PEP  (cytosol)
   Genes: eno1b or LOC112242190 or LOC112237881 or ENSOTSG00005006223 or LOC121841328 or ENSOTSG00005015608 or ENSOTSG00005019065 or ENSOTSG00005022346 or LOC112233275 or LOC112264817
   Evidence: PMID 3536714, 7357031

14. HMR_4358, EC 2.7.1.40
   ADP + H+ + PEP -> ATP + pyruvate  (cytosol)
   Genes: LOC112259031 or tmem54a or ENSOTSG00005011242 or ENSOTSG00005014432 or ENSOTSG00005014983 or LOC112247851 or ENSOTSG00005029363 or LOC112258959 or ENSOTSG00005035527 or ENSOTSG00005038215 or LOC112228273 or ENSOTSG00005040762
   Evidence: PMID 1009117, 7154942

15. HMR_4365, EC 5.4.2.11
   2-phospho-D-glycerate <-> 3-phospho-D-glycerate  (cytosol)
   Genes: pgam1b or ENSOTSG00005004755 or LOC112218898 or ENSOTSG00005034757 or ENSOTSG00005039707 or ENSOTSG00005039941 or LOC112252694 or LOC112220385
   Evidence: PMID 2840859, 6322090, 9688259

16. HMR_4368, EC 2.7.2.3
   1,3-bisphospho-D-glycerate + ADP <-> 3-phospho-D-glycerate + ATP  (cytosol)
   Genes: LOC112228534 or LOC112257913
   Evidence: PMID 367367, 4203909

17. D-glyceraldehyde 3-phosphate:NADP+ oxidoreductase, EC 1.2.1.9, 1.2.1.90
   GAP + H2O + NADP+ <-> 3-phospho-D-glycerate + H+ + NADPH  (cytosol)

18. HMR_4370, EC 3.6.1.7
   1,3-bisphospho-D-glycerate + H2O -> 3-phospho-D-glycerate + H+ + Pi  (cytosol)
   Genes: ENSOTSG00005002338 or ENSOTSG00005032084

19. HMR_4371, EC 5.4.2.1, 5.4.2.4
   1,3-bisphospho-D-glycerate -> 2,3-bisphospho-D-glycerate + H+  (cytosol)
   Genes: pgam1b or ENSOTSG00005004755 or LOC112218898 or ENSOTSG00005034757 or ENSOTSG00005039707 or ENSOTSG00005039941 or LOC112252694 or LOC112220385

20. HMR_4372, EC 3.1.3.13
   2,3-bisphospho-D-glycerate + H2O -> 3-phospho-D-glycerate + Pi  (cytosol)
   Genes: LOC112218898 or LOC112252694

21. HMR_4373, EC 1.2.1.12
   1,3-bisphospho-D-glycerate + H+ + NADH <-> GAP + NAD+ + Pi  (cytosol)
   Genes: ENSOTSG00005028585 or gapdh or LOC112227198 or LOC112222720 or LOC112245882 or LOC112264824
   Evidence: PMID 12027953, 14993695, 3370218, 7144574

22. HMR_4375, EC 4.1.2.13
   DHAP + GAP <-> fructose-1,6-bisphosphate  (cytosol)
   Genes: LOC112267093 or LOC112251805 or LOC112220781 or ENSOTSG00005024605 or LOC112256106 or LOC112265524 or LOC112252008 or LOC112224074 or aldoab
   Evidence: PMID 10641038, 10797566, 12417303, 12676688, 1392515, 2752067

23. HMR_4377, EC 3.1.3.11
   fructose-1,6-bisphosphate + H2O -> fructose-6-phosphate + Pi  (cytosol)
   Genes: LOC112249407
   Evidence: PMID 15295071, 214743, 3032541

24. HMR_4379, EC 2.7.1.11
   ATP + fructose-6-phosphate -> ADP + fructose-1,6-bisphosphate + H+  (cytosol)
   Genes: pfkmb or pfkpa or pfkla or LOC112226989 or LOC112221653 or LOC112215241 or LOC112254591 or LOC112260420
   Evidence: PMID 12049998, 5667967

25. HMR_4301, EC 2.7.1.11
   fructose-6-phosphate + UTP -> fructose-1,6-bisphosphate + H+ + UDP  (cytosol)
   Genes: pfkmb or pfkpa or pfkla or LOC112226989 or LOC112221653 or LOC112215241 or LOC112254591 or ENSOTSG00005037560 or LOC112260420
   Evidence: PMID 11945275, 4276999

26. HMR_4381, EC 5.3.1.9
   fructose-6-phosphate <-> glucose-6-phosphate  (cytosol)
   Genes: gpib or LOC112249607 or gpia
   Evidence: PMID 2272676, 2843500

27. HMR_4396, EC 5.4.2.2, 5.4.2.5, 5.4.2.6, 5.2.2.2
   glucose-1-phosphate <-> glucose-6-phosphate  (cytosol)
   Genes: LOC112260229 or pgm5 or LOC112236287
   Evidence: PMID 600270

28. Alpha-D-Glucose 6-Phosphate Ketol-Isomerase, EC 5.3.1.9
   beta-D-glucose-6-phosphate <-> glucose-6-phosphate  (cytosol)
   Genes: gpib or LOC112249607 or gpia

29. Beta-D-Glucose 6-Phosphate Ketol-Isomerase, EC 5.3.1.9
   beta-D-glucose-6-phosphate <-> fructose-6-phosphate  (cytosol)
   Genes: gpib or LOC112249607 or gpia

30. HMR_4391, EC 5.3.1.1
   DHAP <-> GAP  (cytosol)
   Genes: ENSOTSG00005000232 or ENSOTSG00005002996 or ENSOTSG00005006172 or ENSOTSG00005009180 or ENSOTSG00005024176 or LOC112233277 or LOC112264816
   Evidence: PMID 1168838, 15262334, 15522269, 1959537, 2339591

31. HMR_6410, EC 1.2.4.1
   H+ + lipoamide + pyruvate -> CO2 + S-acetyldihydrolipoamide  (mitochondria)
   Genes: (LOC112228906 or LOC112247524 or LOC112215434 or LOC112231224 or ENSOTSG00005039537) and (LOC112255377 or LOC112234369)
   Evidence: PMID 18032470, 2323578, 2748588

32. HMR_6412, EC 2.3.1.12
   CoA + S-acetyldihydrolipoamide -> acetyl-CoA + dihydrolipoamide  (mitochondria)
   Genes: (LOC112228906 or LOC112247524 or LOC112215434 or LOC112231224 or ENSOTSG00005039537) and (LOC112229064 or ENSOTSG00005025949) and (LOC112255377 or LOC112234369) and ENSOTSG00005020263
   Evidence: PMID 12108679, 14741190

33. HMR_7745, EC 5.1.3.3
   beta-D-glucose <-> glucose  (cytosol)
   Genes: galm

34. HMR_4394, EC 2.7.1.1, 2.7.1.2, 2.7.1.147
   ATP + glucose -> ADP + glucose-6-phosphate + H+  (cytosol)
   Genes: ENSOTSG00005007910 or ENSOTSG00005024998 or LOC112262625 or ENSOTSG00005031448 or ENSOTSG00005034661 or ENSOTSG00005035141 or ENSOTSG00005035663 or ENSOTSG00005042508 or ENSOTSG00005043608 or LOC112248784 or ENSOTSG00005045447 or ENSOTSG00005045715
   Evidence: PMID 16906315, 7061426, 7150652, 8717435

35. HMR_7746, EC 2.7.1.1, 2.7.1.2
   ATP + beta-D-glucose -> ADP + beta-D-glucose-6-phosphate + H+  (cytosol)
   Genes: ENSOTSG00005007910 or ENSOTSG00005024998 or LOC112262625 or ENSOTSG00005031448 or ENSOTSG00005034661 or ENSOTSG00005035141 or ENSOTSG00005035663 or ENSOTSG00005042508 or LOC112248784 or ENSOTSG00005045447 or ENSOTSG00005045715

36. HMR_7747, EC 2.7.1.147
   ADP + beta-D-glucose -> AMP + beta-D-glucose-6-phosphate + H+  (cytosol)
   Genes: ENSOTSG00005043608

37. HMR_8360, EC 1.11.1.6
   ethanol + H2O2 -> acetaldehyde + 2 H2O  (peroxisome)
   Genes: cat or LOC112230404 or LOC112265579

38. Glycerol-3-Phosphate Dehydrogenase (FAD), Mitochondrial, EC 1.1.99.5
   FAD [mitochondria] + sn-glycerol-3-phosphate [cytosol] -> DHAP [cytosol] + FADH2 [mitochondria]
   Genes: LOC112239139 or ENSOTSG00005028254 or ENSOTSG00005037817 or LOC112225171
   Evidence: PMID 11385633, 8549872

39. HMR_4355, EC 4.1.2.13
   DHAP + erythrose-4-phosphate -> sedoheptulose-1,7-bisphosphate  (cytosol)
   Genes: LOC112267093 or LOC112251805 or LOC112220781 or ENSOTSG00005024605 or LOC112256106 or LOC112265524 or LOC112252008 or LOC112224074 or aldoab
   Evidence: PMID 10214945, 2198022, 4052378, 4084320, 6952783

40. HMR_4521, EC 3.1.3.9
   glucose-6-phosphate + H2O -> glucose + Pi  (endoplasmic reticulum)
   Genes: ENSOTSG00005002584 or LOC112224176 or ENSOTSG00005008095 or LOC112236295 or LOC112223541
   Evidence: PMID 12101013, 12485600, 1662952, 6291517, 6321405, 6935637

41. HMR_8652, EC 3.1.3.9
   carbamoyl-phosphate + glucose -> CO2 + glucose-6-phosphate + NH3  (endoplasmic reticulum)
   Genes: ENSOTSG00005002584 or LOC112224176 or ENSOTSG00005008095 or LOC112236295 or LOC112223541